vernolate biosynthesis I

Organism: Arabidopsis halleri
Source: AhalleriCyc enzyme list, placed on PMN pathways by enzyme name (computationally predicted pathway/genome database)

Steps:
1. a [glycerolipid]-linoleate + 2 ferrocytochrome b5 + dioxygen + 2 H+ => a [glycerolipid]-vernolate + 2 ferricytochrome b5 + H2O (EC 1.14.18; RXN-9703)
   enzyme: linoleate 12-epoxygenase, encoded by Ah1G12890, Ah3G04960, Ah6G04460, Ah6G04490, Ah2G12770

Genes (5): Ah1G12890, Ah3G04960, Ah6G04460, Ah6G04490, Ah2G12770

Identifier: PWY-6014
Synonyms: vernolic acid biosynthesis I
Pathway class: Vernolate Biosynthesis
Linked pathways: a [glycerolipid]-linoleate -> linoleate biosynthesis I (plants)
Evidence in the reference record: computational

Summary (from the reference record of this pathway):
Vernolic acid is an unusual fatty acid containing an epoxy bond. It was found in high concentration in seed oils of the Vernonia sp, Crepis palaestina as well as Euphorbia lagascae (from 60 up to 75%). Epoxy fatty acids are widely used as plastisizers. Divergent classes of enzymes have been reported to catalyze the synthesis of vernolic acid from linoleic acid. In developing seeds of Euphorbia lagascae, the epoxidation reaction can be catalyzed by a cytochrome P450 which acts on linoleic acid bound to phosphatidylcholine [PMID 8489257] as well as on free linoleic acids [PMID 8267615]. A peroxygenase was also reported in this plant to epoxidize free linoleic acid to vernolic acid [PMID 8267615]. In contrast, in Crepis palaestina, a fatty acid desaturase-like enzyme is involved [PMID 9572738].
